# Lipopolysaccharide biosynthesis - Pectobacterium wasabiae
KEGG pathway pws00540
Organism: Pectobacterium wasabiae (Prokaryotes > Bacteria > Enterobacteria > Pectobacterium)
The steps and any description are KEGG's general ones. This genome's genes are matched to them by orthology.
Class: Metabolism > Glycan biosynthesis and metabolism

Lipopolysaccharide (LPS) is the major component of the outer membrane of Gram-negative bacteria consisting of three domains: a hydrophobic anchor called lipid A, a non-repeating core oligosaccharide (OS) and a repetitive glycan polymer called O-antigen or O-polysaccharide (O-PS). The enzymes for the biosynthesis of lipid A are well conserved among Gram-negative bacterial species. The core OS connecting lipid A with O-antigen is divided into inner and outer parts. Five core types, K-12 and R1-R4, are identified in Escherichia coli, with the common inner part composed of Kdo (ketodeoxyoctulosonic acid) and Hep (heptose) residues and the outer part made of various sugar residues. O-antigen is the most variable part used for serotyping of pathogenic Escherichia coli, where about 170 types are known. All three domains are involved in toxicity, pathogenicity, antimicrobial resistance and other activities.

## KDO2-lipid A biosynthesis, Raetz pathway, LpxL-LpxM type (module M00060, complete in this genome)
(1) UDP-N-acetyl-alpha-D-glucosamine => UDP-3-O-(3-hydroxytetradecanoyl)-N-acetylglucosamine. (3R)-3-Hydroxytetradecanoyl-[acyl-carrier protein] + UDP-N-acetyl-alpha-D-glucosamine <=> Acyl-carrier protein + UDP-3-O-(3-hydroxytetradecanoyl)-N-acetylglucosamine (R04567, EC 2.3.1.129). Catalysed by UDP-N-acetylglucosamine acyltransferase: A7983_13970.
(2) UDP-3-O-(3-hydroxytetradecanoyl)-N-acetylglucosamine => UDP-3-O-(3-hydroxytetradecanoyl)-D-glucosamine. UDP-3-O-(3-hydroxytetradecanoyl)-N-acetylglucosamine + H2O <=> UDP-3-O-(3-hydroxytetradecanoyl)-D-glucosamine + Acetate (R04587, EC 3.5.1.108). Catalysed by UDP-3-O-[3-hydroxymyristoyl] N-acetylglucosamine deacetylase: A7983_03890.
(3) UDP-3-O-(3-hydroxytetradecanoyl)-D-glucosamine => UDP-2,3-bis(3-hydroxytetradecanoyl)glucosamine. UDP-3-O-(3-hydroxytetradecanoyl)-D-glucosamine + (3R)-3-Hydroxytetradecanoyl-[acyl-carrier protein] <=> UDP-2,3-bis(3-hydroxytetradecanoyl)glucosamine + Acyl-carrier protein (R04550, EC 2.3.1.191). Catalysed by UDP-3-O-[3-hydroxymyristoyl] glucosamine N-acyltransferase: A7983_13960.
(4) UDP-2,3-bis(3-hydroxytetradecanoyl)glucosamine => Lipid X. UDP-2,3-bis(3-hydroxytetradecanoyl)glucosamine + H2O <=> UMP + Lipid X (R04549, EC 3.6.1.54). Catalysed by UDP-2,3-diacylglucosamine hydrolase: A7983_01595.
(5) UDP-2,3-bis(3-hydroxytetradecanoyl)glucosamine + Lipid X => Lipid A disaccharide. UDP-2,3-bis(3-hydroxytetradecanoyl)glucosamine + Lipid X <=> UDP + Lipid A disaccharide (R04606, EC 2.4.1.182). Catalysed by lipid-A-disaccharide synthase: A7983_13975.
(6) Lipid A disaccharide => 2,3,2'3'-Tetrakis(3-hydroxytetradecanoyl)-D-glucosaminyl-1,6-beta-D-glucosamine 1,4'-bisphosphate. ATP + Lipid A disaccharide <=> ADP + 2,3,2'3'-Tetrakis(3-hydroxytetradecanoyl)-D-glucosaminyl-1,6-beta-D-glucosamine 1,4'-bisphosphate (R04657, EC 2.7.1.130). Catalysed by tetraacyldisaccharide 4'-kinase: A7983_17490.
(7) 2,3,2'3'-Tetrakis(3-hydroxytetradecanoyl)-D-glucosaminyl-1,6-beta-D-glucosamine 1,4'-bisphosphate => 3-Deoxy-D-manno-octulosonyl-lipid IV(A). 2,3,2'3'-Tetrakis(3-hydroxytetradecanoyl)-D-glucosaminyl-1,6-beta-D-glucosamine 1,4'-bisphosphate + CMP-3-deoxy-D-manno-octulosonate <=> 3-Deoxy-D-manno-octulosonyl-lipid IV(A) + CMP (R04658, EC 2.4.99.12). Catalysed by 3-deoxy-D-manno-octulosonic-acid transferase: A7983_08630.
(8) 3-Deoxy-D-manno-octulosonyl-lipid IV(A) => KDO2-lipid IVA. 3-Deoxy-D-manno-octulosonyl-lipid IV(A) + CMP-3-deoxy-D-manno-octulosonate <=> KDO2-lipid IVA + CMP (R05074, EC 2.4.99.13). Catalysed by 3-deoxy-D-manno-octulosonic-acid transferase: A7983_08630.
(9) KDO2-lipid IVA => Lauroyl-KDO2-lipid IV(A). Dodecanoyl-[acyl-carrier protein] + KDO2-lipid IVA <=> Lauroyl-KDO2-lipid IV(A) + Acyl-carrier protein (R05146, EC 2.3.1.241). Catalysed by Kdo2-lipid IVA lauroyltransferase/acyltransferase: A7983_21855.
(10) Lauroyl-KDO2-lipid IV(A) => KDO2-lipid A. Tetradecanoyl-[acp] + Lauroyl-KDO2-lipid IV(A) <=> KDO2-lipid A + Acyl-carrier protein (R05075, EC 2.3.1.243). Catalysed by lauroyl-Kdo2-lipid IVA myristoyltransferase: A7983_17810.

## Further reactions
* 1-Dephospho-KDO2-lipid A => 1-PEtN-KDO2-lipid A. Phosphatidylethanolamine + 1-Dephospho-KDO2-lipid A <=> Diacylglycerol + 1-PEtN-KDO2-lipid A (R12202, EC 2.7.8.43). Catalysed by lipid A ethanolaminephosphotransferase: A7983_05190.
* Undecaprenyl phosphate alpha-L-Ara4N + 2,3,2'3'-Tetrakis(3-hydroxytetradecanoyl)-D-glucosaminyl-1,6-beta-D-glucosamine 1,4'-bisphosphate => Lipid IIA. Undecaprenyl phosphate alpha-L-Ara4N + 2,3,2'3'-Tetrakis(3-hydroxytetradecanoyl)-D-glucosaminyl-1,6-beta-D-glucosamine 1,4'-bisphosphate <=> Lipid IIA + di-trans,poly-cis-Undecaprenyl phosphate (R09773, EC 2.4.2.43). Catalysed by 4-amino-4-deoxy-L-arabinose transferase: A7983_01535.
* Lipid IIA => Lipid IIB. Palmitoylphosphatidylcholine + Lipid IIA <=> 2-Acyl-sn-glycero-3-phosphocholine + Lipid IIB (R12206, EC 2.3.1.251). Catalysed by lipid IVA palmitoyltransferase: A7983_08760.
* 2,3,2'3'-Tetrakis(3-hydroxytetradecanoyl)-D-glucosaminyl-1,6-beta-D-glucosamine 1,4'-bisphosphate => Lipid IVB. Palmitoylphosphatidylcholine + 2,3,2'3'-Tetrakis(3-hydroxytetradecanoyl)-D-glucosaminyl-1,6-beta-D-glucosamine 1,4'-bisphosphate <=> 2-Acyl-sn-glycero-3-phosphocholine + Lipid IVB (R12187, EC 2.3.1.251). Catalysed by lipid IVA palmitoyltransferase: A7983_08760.
* Undecaprenyl phosphate alpha-L-Ara4N + Lipid IVB => Lipid IIB. Undecaprenyl phosphate alpha-L-Ara4N + Lipid IVB <=> Lipid IIB + di-trans,poly-cis-Undecaprenyl phosphate (R12207, EC 2.4.2.43). Catalysed by 4-amino-4-deoxy-L-arabinose transferase: A7983_01535.
* Deacyl-lipid IVA => Deacyl-lipid IVB. Palmitoylphosphatidylcholine + Deacyl-lipid IVA <=> 2-Acyl-sn-glycero-3-phosphocholine + Deacyl-lipid IVB (R12200, EC 2.3.1.251). Catalysed by lipid IVA palmitoyltransferase: A7983_08760.
* KDO2-lipid IVA => (9Z)-Hexadec-9-enoyl-KDO2-lipid IV(A). Hexadecenoyl-[acyl-carrier protein] + KDO2-lipid IVA <=> (9Z)-Hexadec-9-enoyl-KDO2-lipid IV(A) + Acyl-carrier protein (R10906, EC 2.3.1.242). Catalysed by KDO2-lipid IV(A) palmitoleoyltransferase: A7983_11860.
* (9Z)-Hexadec-9-enoyl-KDO2-lipid IV(A) => Palmitoleoyl-myristoyl-KDO2-lipid A. Tetradecanoyl-[acp] + (9Z)-Hexadec-9-enoyl-KDO2-lipid IV(A) <=> Palmitoleoyl-myristoyl-KDO2-lipid A + Acyl-carrier protein (R12197, EC 2.3.1.243). Catalysed by lauroyl-Kdo2-lipid IVA myristoyltransferase: A7983_17810.
* Undecaprenyl phosphate alpha-L-Ara4N + KDO2-lipid A => alpha-Kdo-(2->4)-alpha-Kdo-(2->6)-[4-P-L-Ara4N]-lipid A. KDO2-lipid A + Undecaprenyl phosphate alpha-L-Ara4N <=> alpha-Kdo-(2->4)-alpha-Kdo-(2->6)-[4-P-L-Ara4N]-lipid A + di-trans,poly-cis-Undecaprenyl phosphate (R09781, EC 2.4.2.43). Catalysed by 4-amino-4-deoxy-L-arabinose transferase: A7983_01535.
* KDO2-lipid A => KDO2-lipid A 1-diphosphate. di-trans,poly-cis-Undecaprenyl diphosphate + KDO2-lipid A <=> di-trans,poly-cis-Undecaprenyl phosphate + KDO2-lipid A 1-diphosphate (R11186, EC 2.7.4.29). Catalysed by Kdo2-lipid A phosphotransferase: A7983_16845.
* KDO2-lipid A => PEtN-KDO2-lipid A. Phosphatidylethanolamine + KDO2-lipid A <=> 1,2-Diacyl-sn-glycerol + PEtN-KDO2-lipid A (R11204, EC 2.7.8.42). Catalysed by KDO II ethanolaminephosphotransferase: A7983_07985.
* KDO2-lipid A => KDO2-lipid A 1-(2-aminoethyl diphosphate). Phosphatidylethanolamine + KDO2-lipid A <=> Diacylglycerol + KDO2-lipid A 1-(2-aminoethyl diphosphate) (R11555, EC 2.7.8.43). Catalysed by lipid A ethanolaminephosphotransferase: A7983_05190.
* KDO2-lipid A 1-(2-aminoethyl diphosphate) => KDO2-lipid A 1,4'-bis(2-aminoethyl diphosphate). Phosphatidylethanolamine + KDO2-lipid A 1-(2-aminoethyl diphosphate) <=> Diacylglycerol + KDO2-lipid A 1,4'-bis(2-aminoethyl diphosphate) (R11557, EC 2.7.8.43). Catalysed by lipid A ethanolaminephosphotransferase: A7983_05190.
* KDO2-lipid A => C16-KDO2-lipid A. Palmitoylphosphatidylcholine + KDO2-lipid A <=> 2-Acyl-sn-glycero-3-phosphocholine + C16-KDO2-lipid A (R12211, EC 2.3.1.251). Catalysed by lipid IVA palmitoyltransferase: A7983_08760.
* D-Arabinose 5-phosphate => 3-Deoxy-D-manno-octulosonate 8-phosphate. 3-Deoxy-D-manno-octulosonate 8-phosphate + Orthophosphate <=> Phosphoenolpyruvate + D-Arabinose 5-phosphate + H2O (R03254, EC 2.5.1.55). Catalysed by 2-dehydro-3-deoxyphosphooctonate aldolase (KDO 8-P synthase): A7983_19360.
* 3-Deoxy-D-manno-octulosonate 8-phosphate => 3-Deoxy-D-manno-octulosonate. 3-Deoxy-D-manno-octulosonate 8-phosphate + H2O <=> 3-Deoxy-D-manno-octulosonate + Orthophosphate (R03350, EC 3.1.3.45). Catalysed by 3-deoxy-D-manno-octulosonate 8-phosphate phosphatase (KDO 8-P phosphatase): A7983_09560.
* 3-Deoxy-D-manno-octulosonate => CMP-3-deoxy-D-manno-octulosonate. CTP + 3-Deoxy-D-manno-octulosonate <=> Diphosphate + CMP-3-deoxy-D-manno-octulosonate (R03351, EC 2.7.7.38). Catalysed by 3-deoxy-manno-octulosonate cytidylyltransferase (CMP-KDO synthetase): A7983_17500.
* Sedoheptulose 7-phosphate <=> D-glycero-beta-D-manno-Heptose 7-phosphate (R05645, EC 5.3.1.28). Catalysed by D-sedoheptulose 7-phosphate isomerase: A7983_13380.
* D-glycero-beta-D-manno-Heptose 7-phosphate => D-glycero-beta-D-manno-Heptose 1,7-bisphosphate. ATP + D-glycero-beta-D-manno-Heptose 7-phosphate <=> ADP + D-glycero-beta-D-manno-Heptose 1,7-bisphosphate (R05646, EC 2.7.1.167). Catalysed by D-beta-D-heptose 7-phosphate kinase / D-beta-D-heptose 1-phosphate adenosyltransferase: A7983_02915.
* D-glycero-beta-D-manno-Heptose 1,7-bisphosphate => D-glycero-beta-D-manno-Heptose 1-phosphate. D-glycero-beta-D-manno-Heptose 1,7-bisphosphate + H2O <=> D-glycero-beta-D-manno-Heptose 1-phosphate + Orthophosphate (R05647, EC 3.1.3.82). Catalysed by D-glycero-D-manno-heptose 1,7-bisphosphate phosphatase: A7983_02635.
* D-glycero-beta-D-manno-Heptose 1-phosphate => ADP-D-glycero-beta-D-manno-heptose. ATP + D-glycero-beta-D-manno-Heptose 1-phosphate <=> Diphosphate + ADP-D-glycero-beta-D-manno-heptose (R05644, EC 2.7.7.70). Catalysed by D-beta-D-heptose 7-phosphate kinase / D-beta-D-heptose 1-phosphate adenosyltransferase: A7983_02915.
* ADP-D-glycero-beta-D-manno-heptose <=> ADP-L-glycero-beta-D-manno-heptose (R05176, EC 5.1.3.20). Catalysed by ADP-L-glycero-D-manno-heptose 6-epimerase: A7983_08715.
* Sedoheptulose 7-phosphate <=> D-glycero-alpha-D-manno-Heptose 7-phosphate (R09769, EC 5.3.1.28). Catalysed by D-sedoheptulose 7-phosphate isomerase: A7983_13380.
* D-glycero-alpha-D-manno-Heptose 1,7-bisphosphate => D-glycero-alpha-D-manno-Heptose 1-phosphate. D-glycero-alpha-D-manno-Heptose 1,7-bisphosphate + H2O <=> D-glycero-alpha-D-manno-Heptose 1-phosphate + Orthophosphate (R09771, EC 3.1.3.83). Catalysed by D-glycero-D-manno-heptose 1,7-bisphosphate phosphatase: A7983_02635.
* Octadecanoyl-[acyl-carrier protein] + H. pylori KDO2-lipid IVA <=> Stearoyl-KDO2-lipid IVA + Acyl-carrier protein (R12193, EC 2.3.1.-). Catalysed by Kdo2-lipid IVA lauroyltransferase/acyltransferase: A7983_21855.
* D-Arabinose 5-phosphate <=> D-Ribulose 5-phosphate (R01530, EC 5.3.1.13). Catalysed by arabinose-5-phosphate isomerase: A7983_09565.
* 3-Deoxy-D-manno-octulosonyl-lipid IV(A) + CMP-3-deoxy-D-manno-octulosonate <=> Di[3-deoxy-D-manno-octulosonyl]-lipid IV(A) + CMP (R06285, EC 2.4.99.13). Catalysed by 3-deoxy-D-manno-octulosonic-acid transferase: A7983_08630.

## Other genes on the map
* A7983_08705: lipopolysaccharide heptosyltransferase 1 [K02841; EC 2.4.99.23]
* A7983_08710: ADP-heptose--LPS heptosyltransferase [K02843; EC 2.4.99.24]
* A7983_08675: lipopolysaccharide core heptose(I) kinase RfaP [K02848; EC 2.7.1.235]
* A7983_11570: hypothetical protein [K19353; EC 2.7.8.-]
* A7983_08685: putative lipopolysaccharide heptosyltransferase III [K02849; EC 2.4.99.25]
* A7983_08680: glucosyltransferase I RfaG [K02844; EC 2.4.1.-]
* A7983_08670: glycosyl transferase [K02840; EC 2.4.1.-]
* A7983_08665: lipopolysaccharide 1,3-galactosyltransferase [K03275; EC 2.4.1.-]
* A7983_08700: ligase [K02847; EC 2.4.99.26]

## Modules complete in this genome
* KDO2-lipid A biosynthesis, Raetz pathway, LpxL-LpxM type (M00060)
